# Glyoxylate and dicarboxylate metabolism - Pseudomonas sediminis
KEGG pathway psej00630
Organism: Pseudomonas sediminis (Prokaryotes > Bacteria > other Gammaproteobacteria > Pseudomonas)
The steps and any description are KEGG's general ones. This genome's genes are matched to them by orthology.
Class: Metabolism > Carbohydrate metabolism

## Glyoxylate cycle (module M00012, partly present)
1. Acetyl-CoA + Oxaloacetate <=> Citrate. Citrate + CoA <=> Acetyl-CoA + H2O + Oxaloacetate (R00351, EC 2.3.3.1, 2.3.3.5). Catalysed by citrate synthase: gltA (HNQ25_12205); 2-methylcitrate synthase: prpC (HNQ25_12425).
2. Citrate <=> cis-Aconitate. Citrate <=> cis-Aconitate + H2O (R01325, EC 4.2.1.3). Catalysed by aconitate hydratase: acnA (HNQ25_11050); aconitate hydratase 2 / 2-methylisocitrate dehydratase: acnB (HNQ25_14040).
3. cis-Aconitate <=> Isocitrate. Isocitrate <=> cis-Aconitate + H2O (R01900, EC 4.2.1.3). Catalysed by aconitate hydratase: acnA; aconitate hydratase 2 / 2-methylisocitrate dehydratase: acnB.
4. Isocitrate => Glyoxylate. Isocitrate <=> Succinate + Glyoxylate (R00479, EC 4.1.3.1). Catalysed by isocitrate/methylisocitrate lyase: HNQ25_13555.
5. Acetyl-CoA + Glyoxylate <=> (S)-Malate. (S)-Malate + CoA <=> Acetyl-CoA + H2O + Glyoxylate (R00472, EC 2.3.3.9). Catalysed by malate synthase: HNQ25_00580, HNQ25_04180.
6. (S)-Malate <=> Oxaloacetate. Reaction R00342. No gene is listed for this step.

## Further reactions
- Acetyl-CoA => Acetoacetyl-CoA. 2 Acetyl-CoA <=> CoA + Acetoacetyl-CoA (R00238, EC 2.3.1.9). Catalysed by acetyl-CoA C-acetyltransferase: HNQ25_05530, HNQ25_06415, HNQ25_11880, HNQ25_14105, HNQ25_18785, HNQ25_20520.
- (R)-3-Hydroxybutanoyl-CoA => Crotonoyl-CoA. (R)-3-Hydroxybutanoyl-CoA <=> Crotonoyl-CoA + H2O (R03027, EC 4.2.1.55). Catalysed by 3-hydroxybutyryl-CoA dehydratase: HNQ25_16940.
- 2-Phosphoglycolate => Glycolate. 2-Phosphoglycolate + H2O <=> Glycolate + Orthophosphate (R01334, EC 3.1.3.18). Catalysed by phosphoglycolate phosphatase: HNQ25_02320, HNQ25_04670, HNQ25_16330.
- Glycolate + Oxygen <=> Glyoxylate + Hydrogen peroxide (R00475, EC 1.1.3.15). Catalysed by glycolate dehydrogenase FAD-linked subunit: glcD (HNQ25_00560); glycolate dehydrogenase FAD-binding subunit: glcE (HNQ25_00565); glycolate dehydrogenase iron-sulfur subunit: glcF (HNQ25_00570).
- Hydrogen peroxide => Oxygen. 2 Hydrogen peroxide <=> Oxygen + 2 H2O (R00009, EC 1.11.1.6). Catalysed by catalase: katE (HNQ25_12880).
- Glyoxylate + L-Glutamate => 2-Oxoglutarate + Glycine. Glycine + 2-Oxoglutarate <=> Glyoxylate + L-Glutamate (R00372, EC 2.6.1.-). Catalysed by 2-aminoadipate transaminase: HNQ25_14525.
- Glyoxylate => Glycine. L-Alanine + Glyoxylate <=> Pyruvate + Glycine (R00369, EC 2.6.1.-). Catalysed by 2-aminoadipate transaminase: HNQ25_14525.
- Glycine => L-Serine. 5,10-Methylenetetrahydrofolate + Glycine + H2O <=> Tetrahydrofolate + L-Serine (R00945, EC 2.1.2.1). Catalysed by glycine hydroxymethyltransferase: HNQ25_03995, HNQ25_17810, HNQ25_20430.
- Hydroxypyruvate => D-Glycerate. D-Glycerate + NAD+ <=> Hydroxypyruvate + NADH + H+ (R01388, EC 1.1.1.29, 1.1.1.81). Catalysed by glycerate dehydrogenase: HNQ25_06405; glyoxylate/hydroxypyruvate reductase: HNQ25_02940.
- Hydroxypyruvate => D-Glycerate. D-Glycerate + NADP+ <=> Hydroxypyruvate + NADPH + H+ (R01392, EC 1.1.1.79, 1.1.1.81). Catalysed by glyoxylate/hydroxypyruvate reductase: HNQ25_02940.
- Glycine => Ammonia. Glycine + Tetrahydrofolate + NAD+ <=> 5,10-Methylenetetrahydrofolate + Ammonia + CO2 + NADH + H+ (R01221, EC 1.4.1.27). Catalysed by glycine cleavage system P protein (glycine dehydrogenase): gcvP (HNQ25_17805); dihydrolipoyl dehydrogenase: lpdA (HNQ25_12240), lpdA (HNQ25_18965); glycine cleavage system T protein (aminomethyltransferase): gcvT (HNQ25_17815), gcvT (HNQ25_22725); glycine cleavage system H protein: gcvH (HNQ25_17800), gcvH (HNQ25_22720).
- Glyoxylate => 2-Hydroxy-3-oxopropanoate. 2 Glyoxylate <=> 2-Hydroxy-3-oxopropanoate + CO2 (R00013, EC 4.1.1.47). Catalysed by tartronate-semialdehyde synthase: gcl (HNQ25_10785).
- Glycolate <=> Glyoxylate. Glycolate + NADP+ <=> Glyoxylate + NADPH + H+ (R00465, EC 1.1.1.79). Catalysed by glyoxylate/hydroxypyruvate reductase: HNQ25_02940.
- Glycolate => Glyoxylate. Glycolate + Acceptor <=> Glyoxylate + Reduced acceptor (R00476, EC 1.1.99.14). Catalysed by glycolate dehydrogenase FAD-linked subunit: glcD; glycolate dehydrogenase FAD-binding subunit: glcE; glycolate dehydrogenase iron-sulfur subunit: glcF.
- Glycolate <=> Glyoxylate. Glycolate + NAD+ <=> Glyoxylate + NADH + H+ (R00717, EC 1.1.1.29). Catalysed by glycerate dehydrogenase: HNQ25_06405.
- L-Glutamate => L-Glutamine. ATP + L-Glutamate + Ammonia <=> ADP + Orthophosphate + L-Glutamine (R00253, EC 6.3.1.2). Catalysed by glutamine synthetase: HNQ25_02045, HNQ25_02790, glnA (HNQ25_03960), HNQ25_10315, HNQ25_14310, HNQ25_20950, HNQ25_22660, HNQ25_22665.
- Hydroxypyruvate <=> 2-Hydroxy-3-oxopropanoate (R01394, EC 5.3.1.22). Catalysed by hydroxypyruvate isomerase: HNQ25_08700, hyi (HNQ25_10780).
- D-Glycerate <=> 2-Hydroxy-3-oxopropanoate. D-Glycerate + NAD+ <=> 2-Hydroxy-3-oxopropanoate + NADH + H+ (R01745, EC 1.1.1.60). Catalysed by 2-hydroxy-3-oxopropionate reductase: HNQ25_10775.
- D-Glycerate <=> 2-Hydroxy-3-oxopropanoate. D-Glycerate + NADP+ <=> 2-Hydroxy-3-oxopropanoate + NADPH + H+ (R01747, EC 1.1.1.60). Catalysed by 2-hydroxy-3-oxopropionate reductase: HNQ25_10775.
- D-Glycerate => 2-Phospho-D-glycerate. D-Glycerate + ATP <=> 2-Phospho-D-glycerate + ADP (R08572, EC 2.7.1.165). Catalysed by glycerate 2-kinase: HNQ25_17255; glycerate 2-kinase: HNQ25_10770.
- Acetate => Acetyl-CoA. ATP + Acetate + CoA <=> AMP + Diphosphate + Acetyl-CoA (R00235, EC 6.2.1.1). Catalysed by acetyl-CoA synthetase: acs (HNQ25_06730), acs (HNQ25_09135).
- 4-Hydroxy-2-oxoglutarate <=> Pyruvate + Glyoxylate (R00470, EC 4.1.3.42). Catalysed by 2-dehydro-3-deoxyphosphogluconate aldolase / (4S)-4-hydroxy-2-oxoglutarate aldolase: HNQ25_09010.
- N-Formylderivatives => Formate. Formamide + H2O <=> Formate + Ammonia (R00524, EC 3.5.1.49). Catalysed by formamidase: HNQ25_20215.
- N-Formylderivatives => Formate. 10-Formyltetrahydrofolate + H2O <=> Formate + Tetrahydrofolate (R00944, EC 3.5.1.10). Catalysed by formyltetrahydrofolate deformylase: purU (HNQ25_04020), purU (HNQ25_08080).

## Compounds on the reference map, across all species
Oxygen; CO2; Ammonia; Pyruvate; Acetyl-CoA; L-Glutamate; 2-Oxoglutarate; Hydrogen peroxide; Acetate; Oxaloacetate; Glycine; Succinate; Glyoxylate; Formate; L-Glutamine; L-Serine; Succinyl-CoA; Propanoyl-CoA; Glycerone phosphate; Butanoyl-CoA; (S)-Malate; Citrate; Glycolate; Hydroxypyruvate; 3-Phospho-D-glycerate; Oxalate; D-Glycerate; Glycolaldehyde; Isocitrate; Oxalyl-CoA; Acetoacetyl-CoA; cis-Aconitate; meso-Tartaric acid; 2-Phospho-D-glycerate; (S)-Methylmalonyl-CoA; Formyl-CoA; Crotonoyl-CoA; Pentanoyl-CoA; (R,R)-Tartaric acid; Dihydroxyfumarate; 2-Phosphoglycolate; 4-Hydroxy-2-oxoglutarate; 2-Hydroxy-3-oxopropanoate; D-Ribulose 1,5-bisphosphate; (R)-Methylmalonyl-CoA; Ethylene glycol; Mesaconate; 3-Ethylmalate; 3-Oxalomalate; 3-Propylmalate; Formyl phosphate; 2-Hydroxy-3-oxoadipate; 2-Hydroxy-3-oxosuccinate; trans-2,3-Epoxysuccinate; (R)-3-Hydroxybutanoyl-CoA; L-threo-3-Methylaspartate; L-Malyl-CoA; L-erythro-3-Methylmalyl-CoA; 2-Methylfumaryl-CoA; N-Formylderivatives; (2S)-Ethylmalonyl-CoA; (2S)-Methylsuccinyl-CoA; (2R)-Ethylmalonyl-CoA; D-Ribulose 1-phosphate

## Modules complete in this genome
- Glycine cleavage system (M00621)

## Related pathways
- Glycolysis / Gluconeogenesis; Citrate cycle (TCA cycle); Pentose phosphate pathway; Ascorbate and aldarate metabolism; Fatty acid degradation; Purine metabolism; Alanine, aspartate and glutamate metabolism; Glycine, serine and threonine metabolism; Pyruvate metabolism; Carbon fixation by Calvin cycle; Vitamin B6 metabolism; Nitrogen metabolism
